EMBL GEMs Schleiferia thermophila str Yellowstone: Valine, leucine, and isoleucine metabolism
Organism: Schleiferia thermophila str Yellowstone
8 reactions and 5 genes.
The model file names no subsystems; reactions are grouped by the subsystem or pathway that their identifiers have in BiGG, VMH, KEGG or MetaCyc, so a group may be only a fragment of its pathway.

reaction | equation | compartment | EC | gene rule | PMID
3-hydroxyisobutyryl-CoA hydrolase | H2O + (S)-3-Hydroxyisobutyryl-CoA → Coenzyme A + H+ + 3-Hydroxy-2-methylpropanoate | cytosol | 3.1.2.4 | - | -
Acyl CoA dehydrogenase  isobutyryl CoA | O2 + 2 Isobutyryl-CoA → 2 H2O + 2 2-Methylprop-2-enoyl-CoA | cytosol | 1.3.99.2 | WP_037355912.1 | -
Isoleucine transaminase | 2-Oxoglutarate + L-Isoleucine ⇌ (S)-3-Methyl-2-oxopentanoate + L-Glutamate | cytosol | 2.6.1.42 | WP_037357797.1 or WP_037358187.1 | -
Leucine transaminase | 2-Oxoglutarate + L-Leucine ⇌ 4-Methyl-2-oxopentanoate + L-Glutamate | cytosol | 2.6.1.67 | WP_037357797.1 or WP_037358187.1 | -
L leucine dehydrogenase | H2O + L-Leucine + Nicotinamide adenine dinucleotide ⇌ 4-Methyl-2-oxopentanoate + H+ + Nicotinamide adenine dinucleotide - reduced + Ammonium | cytosol | 1.4.1.9 | WP_084180169.1 | -
Valine transaminase | 2-Oxoglutarate + L-Valine ⇌ 3-Methyl-2-oxobutanoate + L-Glutamate | cytosol | 2.6.1.6 | WP_037357797.1 or WP_037358187.1 | -
Valine dehydrogenase | H2O + Nicotinamide adenine dinucleotide + L-Valine ⇌ 3-Methyl-2-oxobutanoate + H+ + Nicotinamide adenine dinucleotide - reduced + Ammonium | cytosol | 1.4.1.23, 1.4.1.9 | WP_084180169.1 | -
L-threonine deaminase | L-Threonine → 2-Oxobutanoate + Ammonium | cytosol | 4.3.1.19 | WP_037359197.1 | -